Isopentenyl diphosphate biosynthesis via DXP pathway in Cellulomonas humilata

Class: Isoprenoid biosynthesis. Proteins placed by automatic annotation (unreviewed entries).

Sub-pathway: isopentenyl diphosphate from 1-deoxy-D-xylulose 5-phosphate
Step 1 of 6: 1-deoxy-D-xylulose-5-phosphate reductoisomerase (EC 1.1.1.267). Genes: dxr (HP550_09700, A0A7Y6A0P8)
  2-C-methyl-D-erythritol 4-phosphate + NADP(+) = 1-deoxy-D-xylulose 5-phosphate + NADPH + H(+) [RHEA:13717]
Step 2 of 6: 2-C-methyl-D-erythritol 4-phosphate cytidylyltransferase (EC 2.7.7.60). Genes: ispD (HP550_16620, A0A7Y6DYQ8)
  2-C-methyl-D-erythritol 4-phosphate + CTP + H(+) = 4-CDP-2-C-methyl-D-erythritol + diphosphate [RHEA:13429]
Step 3 of 6: 4-(cytidine 5'-diphospho)-2-C-methyl-D-erythritol kinase (EC 2.7.1.148). Genes: ispE (HP550_06445, A0A7Y5ZZ92)
  4-CDP-2-C-methyl-D-erythritol + ATP = 4-CDP-2-C-methyl-D-erythritol 2-phosphate + ADP + H(+) [RHEA:18437]
Step 4 of 6: 2-C-methyl-D-erythritol 2,4-cyclodiphosphate synthase (EC 4.6.1.12). Genes: ispF (HP550_16625, A0A7Y6DZB7)
  4-CDP-2-C-methyl-D-erythritol 2-phosphate = 2-C-methyl-D-erythritol 2,4-cyclic diphosphate + CMP [RHEA:23864]
Step 5 of 6: (E)-4-hydroxy-3-methylbut-2-enyl-diphosphate synthase (flavodoxin) (EC 1.17.7.3). Genes: ispG (HP550_09635, A0A7Y6DXY7)
  (2E)-4-hydroxy-3-methylbut-2-enyl diphosphate + oxidized [flavodoxin] + H2O + 2 H(+) = 2-C-methyl-D-erythritol 2,4-cyclic diphosphate + reduced [flavodoxin] [RHEA:43604]
Step 6 of 6: 4-hydroxy-3-methylbut-2-enyl diphosphate reductase (EC 1.17.7.4). Genes: ispH (HP550_07435, A0A7Y6DX80)
  isopentenyl diphosphate + 2 oxidized [2Fe-2S]-[ferredoxin] + H2O = (2E)-4-hydroxy-3-methylbut-2-enyl diphosphate + 2 reduced [2Fe-2S]-[ferredoxin] + 2 H(+) [RHEA:24488]
  dimethylallyl diphosphate + 2 oxidized [2Fe-2S]-[ferredoxin] + H2O = (2E)-4-hydroxy-3-methylbut-2-enyl diphosphate + 2 reduced [2Fe-2S]-[ferredoxin] + 2 H(+) [RHEA:24825]
